Organism: Xanthomonas hortorum pv. vitians. Proteins placed by automatic annotation (unreviewed entries).

Sub-pathway: CDP-diacylglycerol from sn-glycerol 3-phosphate
Step 1 of 3: glycerol-3-phosphate 1-O-acyltransferase (EC 2.3.1.15). Genes: plsB (CFBP498_08690, A0A6V7C4J9)
  sn-glycerol 3-phosphate + an acyl-CoA = a 1-acyl-sn-glycero-3-phosphate + CoA [RHEA:15325]
Step 2 of 3: 1-acylglycerol-3-phosphate O-acyltransferase (EC 2.3.1.51). Genes: plsC (CFBP498_10040, A0A6V7C5L6)
  a 1-acyl-sn-glycero-3-phosphate + an acyl-CoA = a 1,2-diacyl-sn-glycero-3-phosphate + CoA [RHEA:19709]
Step 3 of 3: phosphatidate cytidylyltransferase (EC 2.7.7.41). Genes: cdsA (CFBP498_23620, A0A6V7DGR5)
  a 1,2-diacyl-sn-glycero-3-phosphate + CTP + H(+) = a CDP-1,2-diacyl-sn-glycerol + diphosphate [RHEA:16229]

Pathway: CDP-diacylglycerol biosynthesis (phospholipid metabolism) in Xanthomonas hortorum pv. vitians.
